CTP biosynthesis via de novo pathway in Hungatella effluvii

Class: Pyrimidine metabolism. Proteins placed by automatic annotation (unreviewed entries).

Sub-pathway: UDP from UMP (UMPK route)
Step 1 of 1: UMP kinase (EC 2.7.4.22). Genes: pyrH (DFR60_106327, A0A2V3Y702)
  UMP + ATP = UDP + ADP [RHEA:24400]

Sub-pathway: CTP from UDP
Step 2 of 2: CTP synthase (glutamine hydrolyzing) (EC 6.3.4.2). Genes: pyrG (DFR60_101120, A0A2V3YCF0)
  UTP + L-glutamine + ATP + H2O = CTP + L-glutamate + ADP + phosphate + 2 H(+) [RHEA:26426]
  L-glutamine + H2O = L-glutamate + NH4(+) [RHEA:15889]
  UTP + NH4(+) + ATP = CTP + ADP + phosphate + 2 H(+) [RHEA:16597]
